MapMan bin: Vesicle trafficking > endocytic trafficking > ESCRT-mediated sorting > ESCRT-II complex > component VPS36
Species: Citrus clementina
Database: MapMan bin assignment (PLAZA 5.0)
Identifier: 22.4.1.2.3
Parent bin: Vesicle trafficking > endocytic trafficking > ESCRT-mediated sorting > ESCRT-II complex

Genes assigned to this bin (1):
- LOC18051818 (vacuolar protein sorting-associated protein 36)
